L-tryptophan biosynthesis in Paragemmobacter kunshanensis

Class: Amino-acid biosynthesis. Proteins placed by automatic annotation (unreviewed entries).

Sub-pathway: L-tryptophan from chorismate
Step 1 of 5: anthranilate synthase (EC 4.1.3.27). Genes: trpE (G5V65_10610, A0A6M1TTH0)
  chorismate + L-glutamine = anthranilate + pyruvate + L-glutamate + H(+) [RHEA:21732]
Step 2 of 5: anthranilate phosphoribosyltransferase (EC 2.4.2.18). Genes: trpD (G5V65_10595, A0A6M1TUB5)
  N-(5-phospho-beta-D-ribosyl)anthranilate + diphosphate = 5-phospho-alpha-D-ribose 1-diphosphate + anthranilate [RHEA:11768]
Step 3 of 5: phosphoribosylanthranilate isomerase (EC 5.3.1.24). Genes: trpF (G5V65_05970, A0A6M1TU38)
  N-(5-phospho-beta-D-ribosyl)anthranilate = 1-(2-carboxyphenylamino)-1-deoxy-D-ribulose 5-phosphate [RHEA:21540]
Step 4 of 5: indole-3-glycerol-phosphate synthase (EC 4.1.1.48). Genes: trpC (G5V65_10590, A0A6M1TX61)
  1-(2-carboxyphenylamino)-1-deoxy-D-ribulose 5-phosphate + H(+) = (1S,2R)-1-C-(indol-3-yl)glycerol 3-phosphate + CO2 + H2O [RHEA:23476]
Step 5 of 5: tryptophan synthase (EC 4.2.1.20). Genes: trpB (G5V65_05960, A0A6M1TYY7), trpA (G5V65_21265, A0A6M1U351)
  (1S,2R)-1-C-(indol-3-yl)glycerol 3-phosphate + L-serine = D-glyceraldehyde 3-phosphate + L-tryptophan + H2O [RHEA:10532]
